EMBL GEMs Teredinibacter turnerae T7901: Fatty acid activation
Organism: Teredinibacter turnerae T7901
6 reactions and 3 genes.
The model file names no subsystems; reactions are grouped by the subsystem or pathway that their identifiers have in BiGG, VMH, KEGG or MetaCyc, so a group may be only a fragment of its pathway.

1. Fatty acid  CoA ligase  hexadecanoate, EC 6.2.1.3
   ATP + CoA + Hexadecanoate (n-C16:0) => AMP + Palmitoyl-CoA (n-C16:0CoA) + Diphosphate  (cytosol)
   Genes: WP_015818306.1 or WP_015818632.1 or WP_015820651.1

2. Fatty acid  CoA ligase  hexadecenoate
   ATP + CoA + Hexadecenoate (n-C16:1) => AMP + Hexadecenoyl-CoA (n-C16:1CoA) + Diphosphate  (cytosol)
   Genes: WP_015818306.1 or WP_015818632.1 or WP_015820651.1

3. Fatty acid  CoA ligase  octadecanoate, EC 6.2.1.3
   ATP + CoA + Octadecanoate (n-C18:0) => AMP + Diphosphate + Stearoyl-CoA (n-C18:0CoA)  (cytosol)
   Genes: WP_015818306.1 or WP_015818632.1

4. Fatty acid  CoA ligase  octadecenoate
   ATP + CoA + Octadecenoate (n-C18:1) => AMP + Octadecenoyl-CoA (n-C18:1CoA) + Diphosphate  (cytosol)
   Genes: WP_015818306.1 or WP_015818632.1 or WP_015820651.1

5. Fatty-acid--CoA ligase
   ATP + CoA + Arachidic acid => AMP + Diphosphate + Arachidyl coenzyme A  (cytosol)
   Genes: WP_015818306.1 or WP_015818632.1

6. Fatty-acid--CoA ligase (octanoate), EC 6.2.1.3
   ATP + CoA + Octanoate (n-C8:0) => AMP + Octanoyl-CoA (n-C8:0CoA) + Diphosphate  (cytosol)
   Genes: WP_015818306.1 or WP_015818632.1

Genes: WP_015818306.1, WP_015818632.1, WP_015820651.1